Lipoprotein biosynthesis (diacylglyceryl transfer) in Paenibacillus herberti

Class: Protein modification. Proteins placed by automatic annotation (unreviewed entries).

Member: phosphatidylglycerol--prolipoprotein diacylglyceryl transferase (EC 2.5.1.145). Genes: lgt (CGZ75_17685, A0A229NYP8)
  L-cysteinyl-[prolipoprotein] + a 1,2-diacyl-sn-glycero-3-phospho-(1'-sn-glycerol) = an S-1,2-diacyl-sn-glyceryl-L-cysteinyl-[prolipoprotein] + sn-glycerol 1-phosphate + H(+) [RHEA:56712]
